# Glycolysis / Gluconeogenesis - Photorhabdus akhurstii
KEGG pathway pakh00010
Organism: Photorhabdus akhurstii (Prokaryotes > Bacteria > Enterobacteria > Photorhabdus)
The steps and any description are KEGG's general ones. This genome's genes are matched to them by orthology.
Class: Metabolism > Carbohydrate metabolism

Glycolysis is the process of converting glucose into pyruvate and generating small amounts of ATP (energy) and NADH (reducing power). It is a central pathway that produces important precursor metabolites: six-carbon compounds of glucose-6P and fructose-6P and three-carbon compounds of glycerone-P, glyceraldehyde-3P, glycerate-3P, phosphoenolpyruvate, and pyruvate. Acetyl-CoA, another important precursor metabolite, is produced by oxidative decarboxylation of pyruvate. When the enzyme genes of this pathway are examined in completely sequenced genomes, the reaction steps of three-carbon compounds from glycerone-P to pyruvate form a conserved core module, which is found in almost all organisms and which sometimes contains operon structures in bacterial genomes. Gluconeogenesis is a synthesis pathway of glucose from noncarbohydrate precursors. It is essentially a reversal of glycolysis with minor variations of alternative paths.

## Glycolysis (Embden-Meyerhof pathway), glucose => pyruvate (module M00001, complete in this genome)
1. alpha-D-Glucose => alpha-D-Glucose 6-phosphate. ATP + alpha-D-Glucose <=> ADP + alpha-D-Glucose 6-phosphate (R01786, EC 2.7.1.2). Catalysed by glucokinase: B0X70_07215.
2. alpha-D-Glucose 6-phosphate <=> D-Fructose 6-phosphate (R13199, EC 5.3.1.9). Catalysed by glucose-6-phosphate isomerase: B0X70_02490.
3. D-Fructose 6-phosphate => D-Fructose 1,6-bisphosphate. ATP + D-Fructose 6-phosphate <=> ADP + D-Fructose 1,6-bisphosphate (R00756, EC 2.7.1.11). Catalysed by 6-phosphofructokinase 1: B0X70_24215.
4. D-Fructose 1,6-bisphosphate <=> Glycerone phosphate + D-Glyceraldehyde 3-phosphate (R01068, EC 4.1.2.13). Catalysed by fructose-bisphosphate aldolase, class II: B0X70_05125; fructose-bisphosphate aldolase, class I: B0X70_14180; fructose-bisphosphate aldolase / 2-amino-3,7-dideoxy-D-threo-hept-6-ulosonate synthase: B0X70_03095.
5. Glycerone phosphate <=> D-Glyceraldehyde 3-phosphate. D-Glyceraldehyde 3-phosphate <=> Glycerone phosphate (R01015, EC 5.3.1.1). Catalysed by triosephosphate isomerase (TIM): B0X70_24205.
6. D-Glyceraldehyde 3-phosphate <=> 3-Phospho-D-glyceroyl phosphate. D-Glyceraldehyde 3-phosphate + Orthophosphate + NAD+ <=> 3-Phospho-D-glyceroyl phosphate + NADH + H+ (R01061, EC 1.2.1.12). Catalysed by glyceraldehyde 3-phosphate dehydrogenase (phosphorylating): B0X70_12980.
7. 3-Phospho-D-glyceroyl phosphate <=> 3-Phospho-D-glycerate. ATP + 3-Phospho-D-glycerate <=> ADP + 3-Phospho-D-glyceroyl phosphate (R01512, EC 2.7.2.3). Catalysed by phosphoglycerate kinase: B0X70_05120.
8. 3-Phospho-D-glycerate <=> 2-Phospho-D-glycerate. 2-Phospho-D-glycerate <=> 3-Phospho-D-glycerate (R01518, EC 5.4.2.11). Catalysed by 2,3-bisphosphoglycerate-dependent phosphoglycerate mutase: gpmA (B0X70_07660); 2,3-bisphosphoglycerate-dependent phosphoglycerate mutase: B0X70_03320.
9. 2-Phospho-D-glycerate <=> Phosphoenolpyruvate. 2-Phospho-D-glycerate <=> Phosphoenolpyruvate + H2O (R00658, EC 4.2.1.11). Catalysed by enolase 1/2/3: B0X70_04965.
10. Phosphoenolpyruvate => Pyruvate. ATP + Pyruvate <=> ADP + Phosphoenolpyruvate (R00200, EC 2.7.1.40). Catalysed by pyruvate kinase: B0X70_10995, B0X70_13270.

## Gluconeogenesis, oxaloacetate => fructose-6P (module M00003, complete in this genome)
1. Oxaloacetate => Phosphoenolpyruvate. ATP + Oxaloacetate <=> ADP + Phosphoenolpyruvate + CO2 (R00341, EC 4.1.1.49). Catalysed by phosphoenolpyruvate carboxykinase (ATP): B0X70_00470.
2. Phosphoenolpyruvate <=> 2-Phospho-D-glycerate. Reaction R00658 (B0X70_04965), as in step 9 of module M00001.
3. 2-Phospho-D-glycerate <=> 3-Phospho-D-glycerate. Reaction R01518 (gpmA, B0X70_03320), as in step 8 of module M00001.
4. 3-Phospho-D-glycerate <=> 3-Phospho-D-glyceroyl phosphate. Reaction R01512 (B0X70_05120), as in step 7 of module M00001.
5. 3-Phospho-D-glyceroyl phosphate <=> D-Glyceraldehyde 3-phosphate. Reaction R01061 (B0X70_12980), as in step 6 of module M00001.
6. D-Glyceraldehyde 3-phosphate <=> Glycerone phosphate. Reaction R01015 (B0X70_24205), as in step 5 of module M00001.
7. Glycerone phosphate + D-Glyceraldehyde 3-phosphate <=> D-Fructose 1,6-bisphosphate. Reaction R01068 (B0X70_05125, B0X70_14180, B0X70_03095), as in step 4 of module M00001.
8. D-Fructose 1,6-bisphosphate => D-Fructose 6-phosphate. D-Fructose 1,6-bisphosphate + H2O <=> D-Fructose 6-phosphate + Orthophosphate (R00762, EC 3.1.3.11). Catalysed by fructose-1,6-bisphosphatase I: B0X70_22915.

## Pyruvate oxidation, pyruvate => acetyl-CoA (module M00307, complete in this genome)
1. Pyruvate + Thiamin diphosphate => 2-(alpha-Hydroxyethyl)thiamine diphosphate. Pyruvate + Thiamin diphosphate <=> 2-(alpha-Hydroxyethyl)thiamine diphosphate + CO2 (R00014, EC 1.2.4.1). Catalysed by pyruvate dehydrogenase E1 component: B0X70_18255.
2. 2-(alpha-Hydroxyethyl)thiamine diphosphate + Enzyme N6-(lipoyl)lysine <=> [Dihydrolipoyllysine-residue acetyltransferase] S-acetyldihydrolipoyllysine + Thiamin diphosphate (R03270, EC 1.2.4.1). Catalysed by pyruvate dehydrogenase E1 component: B0X70_18255.
3. [Dihydrolipoyllysine-residue acetyltransferase] S-acetyldihydrolipoyllysine <=> Acetyl-CoA + Enzyme N6-(dihydrolipoyl)lysine. Acetyl-CoA + Enzyme N6-(dihydrolipoyl)lysine <=> CoA + [Dihydrolipoyllysine-residue acetyltransferase] S-acetyldihydrolipoyllysine (R02569, EC 2.3.1.12). Catalysed by pyruvate dehydrogenase E2 component (dihydrolipoyllysine-residue acetyltransferase): B0X70_18250.
Alternative to steps 1-3: Pyruvate => Acetyl-CoA. Pyruvate + CoA + NAD+ <=> Acetyl-CoA + CO2 + NADH + H+ (R00209, EC 1.2.1.104). Catalysed by pyruvate dehydrogenase E1 component: B0X70_18255; dihydrolipoyl dehydrogenase: B0X70_18245; pyruvate dehydrogenase E2 component (dihydrolipoyllysine-residue acetyltransferase): B0X70_18250.
4. Enzyme N6-(dihydrolipoyl)lysine <=> Enzyme N6-(lipoyl)lysine. Enzyme N6-(dihydrolipoyl)lysine + NAD+ <=> Enzyme N6-(lipoyl)lysine + NADH + H+ (R07618, EC 1.8.1.4). Catalysed by dihydrolipoyl dehydrogenase: B0X70_18245.

## Further reactions
alpha-D-Glucose <=> beta-D-Glucose (R01602, EC 5.1.3.3). Catalysed by aldose 1-epimerase: galM (B0X70_03415).
beta-D-Glucose => beta-D-Glucose 6-phosphate. ATP + beta-D-Glucose <=> ADP + beta-D-Glucose 6-phosphate (R01600, EC 2.7.1.2). Catalysed by glucokinase: B0X70_07215.
alpha-D-Glucose 6-phosphate <=> beta-D-Glucose 6-phosphate (R02739, EC 5.1.3.15, 5.3.1.9). Catalysed by glucose-6-phosphate 1-epimerase: B0X70_12985; glucose-6-phosphate isomerase: B0X70_02490.
alpha-D-Glucose 6-phosphate <=> beta-D-Fructose 6-phosphate (R02740, EC 5.3.1.9). Catalysed by glucose-6-phosphate isomerase: B0X70_02490.
Pyruvate <=> Phosphoenolpyruvate. ATP + Pyruvate + H2O <=> AMP + Phosphoenolpyruvate + Orthophosphate (R00199, EC 2.7.9.2). Catalysed by pyruvate, water dikinase: B0X70_13360.
Acetate => Acetyl-CoA. ATP + Acetate + CoA <=> AMP + Diphosphate + Acetyl-CoA (R00235, EC 6.2.1.1). Catalysed by acetyl-CoA synthetase: B0X70_00340.
Acetaldehyde <=> Acetate. Acetaldehyde + NAD+ + H2O <=> Acetate + NADH + H+ (R00710, EC 1.2.1.3). Catalysed by aldehyde dehydrogenase (NAD+): B0X70_18620.
Ethanol <=> Acetaldehyde. Ethanol + NAD+ <=> Acetaldehyde + NADH + H+ (R00754, EC 1.1.1.1). Catalysed by S-(hydroxymethyl)glutathione dehydrogenase / alcohol dehydrogenase: B0X70_02710; acetaldehyde dehydrogenase / alcohol dehydrogenase: B0X70_12625; alcohol dehydrogenase: B0X70_08115.
D-Glucose 1-phosphate => alpha-D-Glucose. D-Glucose 1-phosphate + H2O <=> alpha-D-Glucose + Orthophosphate (R00947, EC 3.1.3.10). Catalysed by glucose-1-phosphatase: B0X70_01035.
D-Glucose 1-phosphate <=> alpha-D-Glucose 6-phosphate (R00959, EC 5.4.2.2). Catalysed by phosphoglucomutase: B0X70_07225.
D-Glucose => alpha-D-Glucose 6-phosphate. Protein N(pi)-phospho-L-histidine + D-Glucose <=> Protein histidine + alpha-D-Glucose 6-phosphate (R02738, EC 2.7.1.199). Catalysed by sugar PTS system EIIA component: B0X70_07075; maltose/glucose PTS system EIICB component: B0X70_10215.
Salicin => Salicin 6-phosphate. Protein N(pi)-phospho-L-histidine + Salicin <=> Protein histidine + Salicin 6-phosphate (R04394, EC 2.7.1.-). Catalysed by sugar PTS system EIIA component: B0X70_07075.
Salicin 6-phosphate => beta-D-Glucose 6-phosphate. Salicin 6-phosphate + H2O <=> Salicyl alcohol + beta-D-Glucose 6-phosphate (R05134, EC 3.2.1.86). Catalysed by 6-phospho-beta-glucosidase: B0X70_14025; 6-phospho-beta-glucosidase: B0X70_11640.
Arbutin => Arbutin 6-phosphate. Protein N(pi)-phospho-L-histidine + Arbutin <=> Protein histidine + Arbutin 6-phosphate (R05132, EC 2.7.1.-). Catalysed by sugar PTS system EIIA component: B0X70_07075.
Arbutin 6-phosphate => beta-D-Glucose 6-phosphate. Arbutin 6-phosphate + H2O <=> Hydroquinone + beta-D-Glucose 6-phosphate (R05133, EC 3.2.1.86). Catalysed by 6-phospho-beta-glucosidase: B0X70_14025; 6-phospho-beta-glucosidase: B0X70_11640.

## Modules complete in this genome
Glycolysis, core module involving three-carbon compounds (M00002)
Gluconeogenesis, oxaloacetate => fructose-6P (M00003)
Glycolysis (Embden-Meyerhof pathway), glucose => pyruvate (M00001)
Pyruvate oxidation, pyruvate => acetyl-CoA (M00307)
